Organism: Oleispira antarctica RB-8, genome GCA_000967895.1 (Gammaproteobacteria); 15 of 15 orthologous groups of one pathway present.

- AccA, Acetyl-CoA carboxylase alpha subunit (COG0825; EC 6.4.1.2): OLEAN_C16630 (CCK75839.1, 1649 aa)
  hydrogencarbonate + acetyl-CoA + ATP = malonyl-CoA + ADP + phosphate + H(+)
- AccB, Biotin carboxyl carrier protein (COG0511): OLEAN_C15090 (CCK75685.1, 608 aa), OLEAN_C28140 (CCK76990.1, 589 aa)
- AccC, Biotin carboxylase (COG0439; EC 6.3.4.14): OLEAN_C15100 (CCK75686.1, 471 aa)
  N(6)-biotinyl-L-lysyl-[protein] + hydrogencarbonate + ATP = N(6)-carboxybiotinyl-L-lysyl-[protein] + ADP + phosphate + H(+)
- AccD, Acetyl-CoA carboxylase beta subunit (COG0777; EC 6.4.1.2): OLEAN_C16630 (CCK75839.1, 1649 aa)
  hydrogencarbonate + acetyl-CoA + ATP = malonyl-CoA + ADP + phosphate + H(+)
- FabD, Malonyl CoA-acyl carrier protein transacylase (COG0331; EC 2.3.1.39): OLEAN_C20030 (CCK76179.1, 314 aa)
  holo-[ACP] + malonyl-CoA = malonyl-[ACP] + CoA
- FabH, 3-oxoacyl-[acyl-carrier-protein] synthase III (COG0332; EC 2.3.1.41;EC 2.3.1.180): OLEAN_C17400 (CCK75916.1, 295 aa), OLEAN_C17410 (CCK75917.1, 345 aa), OLEAN_C32910 (CCK77467.1, 372 aa)
  a fatty acyl-[ACP] + malonyl-[ACP] + H(+) = a 3-oxoacyl-[ACP] + holo-[ACP] + CO2; malonyl-[ACP] + acetyl-CoA + H(+) = 3-oxobutanoyl-[ACP] + CO2 + CoA
- FabG, 3-oxoacyl-[acyl-carrier-protein] reductase (COG1028; EC 1.1.1.100): OLEAN_C05420 (CCK74718.1, 472 aa), OLEAN_C05770 (CCK74753.1, 294 aa), OLEAN_C07630 (CCK74939.1, 252 aa), OLEAN_C11450 (CCK75321.1, 256 aa), OLEAN_C13850 (CCK75561.1, 250 aa), OLEAN_C20020 (CCK76178.1, 250 aa), OLEAN_C27260 (CCK76902.1, 472 aa), OLEAN_C27350 (CCK76911.1, 257 aa), OLEAN_C29640 (CCK77140.1, 260 aa), OLEAN_C30210 (CCK77197.1, 256 aa), OLEAN_C32440 (CCK77420.1, 267 aa), OLEAN_C32520 (CCK77428.1, 253 aa), OLEAN_C37300 (CCK77906.1, 256 aa)
  a (3R)-hydroxyacyl-[ACP] + NADP(+) = a 3-oxoacyl-[ACP] + NADPH + H(+)
- FabA, 3-hydroxymyristoyl/3-hydroxydecanoyl-[acyl carrier protein] dehydratase (COG0764; EC 4.2.1.59): OLEAN_C10270 (CCK75203.1, 151 aa), OLEAN_C36000 (CCK77776.1, 203 aa)
  a (3R)-hydroxyacyl-[ACP] = a (2E)-enoyl-[ACP] + H2O
- FabI, Enoyl-[acyl-carrier-protein] reductase (COG0623; EC 1.3.1.9): OLEAN_C15480 (CCK75724.1, 75 aa), OLEAN_C15520 (CCK75728.1, 190 aa), OLEAN_C20470 (CCK76223.1, 268 aa)
  a 2,3-saturated acyl-[ACP] + NAD(+) = a (2E)-enoyl-[ACP] + NADH + H(+)
- FabB, 3-oxoacyl-[acyl-carrier-protein] synthase (COG0304; EC 2.3.1.41): OLEAN_C16640 (CCK75840.1, 410 aa), OLEAN_C20000 (CCK76176.1, 419 aa)
  a fatty acyl-[ACP] + malonyl-[ACP] + H(+) = a 3-oxoacyl-[ACP] + holo-[ACP] + CO2
- PaaJ, Acetyl-CoA acetyltransferase (COG0183; EC 2.3.1.9): OLEAN_C14280 (CCK75604.1, 392 aa), OLEAN_C27250 (CCK76901.1, 428 aa), OLEAN_C32530 (CCK77429.1, 402 aa), OLEAN_C35320 (CCK77708.1, 391 aa), OLEAN_C35640 (CCK77740.1, 395 aa)
  2 acetyl-CoA = acetoacetyl-CoA + CoA
- FadB, 3-hydroxyacyl-CoA dehydrogenase (COG1250; EC 1.1.1.35): OLEAN_C14270 (CCK75603.1, 715 aa), OLEAN_C32540 (CCK77430.1, 723 aa)
  a (3S)-3-hydroxyacyl-CoA + NAD(+) = a 3-oxoacyl-CoA + NADH + H(+)
- CaiD, Enoyl-CoA hydratase/carnithine racemase (COG1024; EC 4.2.1.17;EC 4.2.1.149): OLEAN_C05750 (CCK74751.1, 275 aa), OLEAN_C05780 (CCK74754.1, 238 aa), OLEAN_C07280 (CCK74904.1, 289 aa), OLEAN_C10710 (CCK75247.1, 244 aa), OLEAN_C14270 (CCK75603.1, 715 aa), OLEAN_C14490 (CCK75625.1, 417 aa), OLEAN_C15780 (CCK75754.1, 260 aa), OLEAN_C21210 (CCK76297.1, 270 aa), OLEAN_C25700 (CCK76746.1, 251 aa), OLEAN_C32540 (CCK77430.1, 723 aa)
  (1) a 4-saturated-(3S)-3-hydroxyacyl-CoA = a (3E)-enoyl-CoA + H2O. (2) a (3S)-3-hydroxyacyl-CoA = a (2E)-enoyl-CoA + H2O; (R)-carnitinyl-CoA = crotonobetainyl-CoA + H2O
- CaiA, Acyl-CoA dehydrogenase (COG1960; EC 1.3.99.-): OLEAN_C03900 (CCK74566.1, 601 aa), OLEAN_C03910 (CCK74567.1, 594 aa), OLEAN_C04970 (CCK74673.1, 282 aa), OLEAN_C05740 (CCK74750.1, 385 aa), OLEAN_C09220 (CCK75098.1, 835 aa), OLEAN_C15770 (CCK75753.1, 596 aa), OLEAN_C16560 (CCK75832.1, 402 aa), OLEAN_C16570 (CCK75833.1, 447 aa), OLEAN_C27440 (CCK76920.1, 602 aa), OLEAN_C27620 (CCK76938.1, 589 aa), OLEAN_C30170 (CCK77193.1, 414 aa), OLEAN_C32500 (CCK77426.1, 385 aa), OLEAN_C32550 (CCK77431.1, 381 aa), OLEAN_C34030 (CCK77579.1, 548 aa)
- AcpP, Acyl carrier protein (COG0236): OLEAN_C20010 (CCK76177.1, 77 aa)

Pathway or system: Fatty acids biosynthesis.
